Valine, leucine and isoleucine biosynthesis - Sinorhizobium alkalisoli
KEGG pathway eak00290
Organism: Sinorhizobium alkalisoli (Prokaryotes > Bacteria > Alphaproteobacteria > Sinorhizobium)
Derived from the reference map by orthology, which does not show that the pathway is active here.
Class: Metabolism > Amino acid metabolism

Valine/isoleucine biosynthesis, pyruvate => valine / 2-oxobutanoate => isoleucine (module M00019, complete in this genome):
1) Pyruvate => (S)-2-Acetolactate. (S)-2-Acetolactate + CO2 <=> 2 Pyruvate (R00226, EC 2.2.1.6). Catalysed by acetolactate synthase I/II/III large subunit: EKH55_0175, EKH55_2113, EKH55_2206, EKH55_4714; acetolactate synthase I/III small subunit: EKH55_2112.
2) (S)-2-Acetolactate <=> 3-Hydroxy-3-methyl-2-oxobutanoic acid (R05071, EC 1.1.1.86). Catalysed by ketol-acid reductoisomerase: EKH55_2049.
3) 3-Hydroxy-3-methyl-2-oxobutanoic acid <=> (R)-2,3-Dihydroxy-3-methylbutanoate. (R)-2,3-Dihydroxy-3-methylbutanoate + NADP+ <=> 3-Hydroxy-3-methyl-2-oxobutanoic acid + NADPH + H+ (R04440, EC 1.1.1.86). Catalysed by ketol-acid reductoisomerase: EKH55_2049.
Alternative to steps 2-3: (S)-2-Acetolactate => (R)-2,3-Dihydroxy-3-methylbutanoate. (R)-2,3-Dihydroxy-3-methylbutanoate + NADP+ <=> (S)-2-Acetolactate + NADPH + H+ (R04439, EC 1.1.1.86). Catalysed by ketol-acid reductoisomerase: EKH55_2049.
4) (R)-2,3-Dihydroxy-3-methylbutanoate => 3-Methyl-2-oxobutanoic acid. (R)-2,3-Dihydroxy-3-methylbutanoate <=> 3-Methyl-2-oxobutanoic acid + H2O (R04441, EC 4.2.1.9). Catalysed by dihydroxy-acid dehydratase: EKH55_2785.
5) 3-Methyl-2-oxobutanoic acid => L-Valine. L-Valine + 2-Oxoglutarate <=> 3-Methyl-2-oxobutanoic acid + L-Glutamate (R01214, EC 2.6.1.42). Catalysed by branched-chain amino acid aminotransferase: EKH55_0600, EKH55_3442.
6) New starting compound: 2-Oxobutanoate => (S)-2-Aceto-2-hydroxybutanoate. Pyruvate + 2-Oxobutanoate <=> (S)-2-Aceto-2-hydroxybutanoate + CO2 (R08648, EC 2.2.1.6). Catalysed by acetolactate synthase I/II/III large subunit: EKH55_0175, EKH55_2113, EKH55_2206, EKH55_4714; acetolactate synthase I/III small subunit: EKH55_2112.
7) (S)-2-Aceto-2-hydroxybutanoate <=> (R)-3-Hydroxy-3-methyl-2-oxopentanoate (R05069, EC 1.1.1.86). Catalysed by ketol-acid reductoisomerase: EKH55_2049.
8) (R)-3-Hydroxy-3-methyl-2-oxopentanoate <=> (R)-2,3-Dihydroxy-3-methylpentanoate. (R)-2,3-Dihydroxy-3-methylpentanoate + NADP+ <=> (R)-3-Hydroxy-3-methyl-2-oxopentanoate + NADPH + H+ (R05068, EC 1.1.1.86). Catalysed by ketol-acid reductoisomerase: EKH55_2049.
9) (R)-2,3-Dihydroxy-3-methylpentanoate => (S)-3-Methyl-2-oxopentanoic acid. (R)-2,3-Dihydroxy-3-methylpentanoate <=> (S)-3-Methyl-2-oxopentanoic acid + H2O (R05070, EC 4.2.1.9). Catalysed by dihydroxy-acid dehydratase: EKH55_2785.
10) (S)-3-Methyl-2-oxopentanoic acid => L-Isoleucine. L-Isoleucine + 2-Oxoglutarate <=> (S)-3-Methyl-2-oxopentanoic acid + L-Glutamate (R02199, EC 2.6.1.42). Catalysed by branched-chain amino acid aminotransferase: EKH55_0600, EKH55_3442.

Leucine biosynthesis, 2-oxoisovalerate => 2-oxoisocaproate (module M00432, complete in this genome):
1) 3-Methyl-2-oxobutanoic acid + Acetyl-CoA => alpha-Isopropylmalate. alpha-Isopropylmalate + CoA <=> Acetyl-CoA + 3-Methyl-2-oxobutanoic acid + H2O (R01213, EC 2.3.3.13). Catalysed by 2-isopropylmalate synthase: EKH55_0753, EKH55_2377.
2) alpha-Isopropylmalate <=> (2R,3S)-3-Isopropylmalate. alpha-Isopropylmalate <=> 2-Isopropylmaleate + H2O (R03968, EC 4.2.1.33). Catalysed by 3-isopropylmalate/(R)-2-methylmalate dehydratase large subunit: EKH55_3041; 3-isopropylmalate/(R)-2-methylmalate dehydratase small subunit: EKH55_3071. Then: (2R,3S)-3-Isopropylmalate <=> 2-Isopropylmaleate + H2O (R04001, EC 4.2.1.33). Catalysed by 3-isopropylmalate/(R)-2-methylmalate dehydratase large subunit: EKH55_3041; 3-isopropylmalate/(R)-2-methylmalate dehydratase small subunit: EKH55_3071.
3) (2R,3S)-3-Isopropylmalate => 4-Methyl-2-oxopentanoate. (2R,3S)-3-Isopropylmalate + NAD+ <=> (2S)-2-Isopropyl-3-oxosuccinate + NADH + H+ (R04426, EC 1.1.1.85). Catalysed by 3-isopropylmalate dehydrogenase: EKH55_3240. Then: 4-Methyl-2-oxopentanoate + CO2 <=> (2S)-2-Isopropyl-3-oxosuccinate (R01652). Non-enzymatic.

Isoleucine biosynthesis, pyruvate => 2-oxobutanoate (module M00535, partly present):
1) Pyruvate => (R)-2-Methylmalate. Reaction R07399. No gene is listed for this step.
2) (R)-2-Methylmalate => 2-Methylmaleate. (R)-2-Methylmalate <=> 2-Methylmaleate + H2O (R03896, EC 4.2.1.35). Catalysed by 3-isopropylmalate/(R)-2-methylmalate dehydratase large subunit: EKH55_3041; 3-isopropylmalate/(R)-2-methylmalate dehydratase small subunit: EKH55_3071.
3) 2-Methylmaleate => D-erythro-3-Methylmalate. 2-Methylmaleate + H2O <=> D-erythro-3-Methylmalate (R03898, EC 4.2.1.35). Catalysed by 3-isopropylmalate/(R)-2-methylmalate dehydratase large subunit: EKH55_3041; 3-isopropylmalate/(R)-2-methylmalate dehydratase small subunit: EKH55_3071.
4) D-erythro-3-Methylmalate => 2-Oxobutanoate. 2-Oxobutanoate + CO2 + NADH + H+ <=> D-erythro-3-Methylmalate + NAD+ (R00994, EC 1.1.1.85). Catalysed by 3-isopropylmalate dehydrogenase: EKH55_3240.

Further reactions:
L-Threonine => 2-Oxobutanoate. L-Threonine <=> 2-Oxobutanoate + Ammonia (R00996, EC 4.3.1.19). Catalysed by threonine dehydratase: EKH55_1414, EKH55_1450, EKH55_4038, EKH55_4168, EKH55_4210, EKH55_4240.
L-Leucine <=> 4-Methyl-2-oxopentanoate. L-Leucine + 2-Oxoglutarate <=> 4-Methyl-2-oxopentanoate + L-Glutamate (R01090, EC 2.6.1.42). Catalysed by branched-chain amino acid aminotransferase: EKH55_0600, EKH55_3442.

Modules complete in this genome:
Valine/isoleucine biosynthesis, pyruvate => valine / 2-oxobutanoate => isoleucine (M00019)
Isoleucine biosynthesis, threonine => 2-oxobutanoate => isoleucine (M00570)
Leucine biosynthesis, 2-oxoisovalerate => 2-oxoisocaproate (M00432)
